Cytoskeleton organisation > nuclear dynamics > nuclear movement > SUN-WIP cytoskeleton-nucleoskeleton-linker complex > outer nuclear envelope component WIP
Cucumis sativus L., MapMan bin assignment (PLAZA 5.0)

Identifier: 20.4.2.1.2
Parent bin: Cytoskeleton organisation > nuclear dynamics > nuclear movement > SUN-WIP cytoskeleton-nucleoskeleton-linker complex

Genes assigned to this bin (1):
- CsaV3_3G003800
